A KEGG organism pathway
Organism: Idiomarina piscisalsi (Prokaryotes > Bacteria > other Gammaproteobacteria > Idiomarina)
Derived from the reference map by orthology, which does not show that the pathway is active here.

Reactions:
  3-Hydroxy-L-kynurenine => 3-Hydroxyanthranilate. 3-Hydroxy-L-kynurenine + H2O <=> 3-Hydroxyanthranilate + L-Alanine (R02668, EC 3.7.1.3). Catalysed by kynureninase: kynU (CEW91_02275).
  3-Hydroxyanthranilate => Cinnavalininate. 2 3-Hydroxyanthranilate + 4 Oxygen <=> Cinnavalininate + 2 Superoxide + 2 Hydrogen peroxide + 2 H+ (R02670, EC 1.11.1.21, 1.11.1.6). Catalysed by catalase: CEW91_02780; catalase-peroxidase: katG (CEW91_05675), katG (CEW91_11850).
  Indole-3-acetaldehyde => Indole-3-acetate. Indole-3-acetaldehyde + NAD+ + H2O <=> Indole-3-acetate + NADH + H+ (R02678, EC 1.2.1.3). Catalysed by aldehyde dehydrogenase (NAD+): CEW91_03065.
  L-Formylkynurenine => Formylanthranilate. L-Formylkynurenine + H2O <=> Formylanthranilate + L-Alanine (R03936, EC 3.7.1.3). Catalysed by kynureninase: kynU.
  L-Kynurenine => Anthranilate. L-Kynurenine + H2O <=> Anthranilate + L-Alanine (R00987, EC 3.7.1.3). Catalysed by kynureninase: kynU.
  2-Oxoadipate => Glutaryl-CoA. 2-Oxoadipate + CoA + NAD+ <=> Glutaryl-CoA + CO2 + NADH + H+ (R01933, EC 1.2.1.-). Catalysed by dihydrolipoyl dehydrogenase: lpdA (CEW91_10295); 2-oxoglutarate dehydrogenase E2 component (dihydrolipoamide succinyltransferase): CEW91_05210.
  Glutaryl-CoA => Crotonoyl-CoA. Glutaryl-CoA + Electron-transferring flavoprotein <=> Crotonoyl-CoA + Reduced electron-transferring flavoprotein + CO2 (R02488, EC 1.3.8.6). Catalysed by glutaryl-CoA dehydrogenase: CEW91_11645.
  Crotonoyl-CoA => (S)-3-Hydroxybutanoyl-CoA. (S)-3-Hydroxybutanoyl-CoA <=> Crotonoyl-CoA + H2O (R03026, EC 4.2.1.17). Catalysed by 3-hydroxyacyl-CoA dehydrogenase / enoyl-CoA hydratase / 3-hydroxybutyryl-CoA epimerase: CEW91_08340; 3-hydroxyacyl-CoA dehydrogenase / enoyl-CoA hydratase / 3-hydroxybutyryl-CoA epimerase / enoyl-CoA isomerase: CEW91_12225.
  (S)-3-Hydroxybutanoyl-CoA => Acetoacetyl-CoA. (S)-3-Hydroxybutanoyl-CoA + NAD+ <=> Acetoacetyl-CoA + NADH + H+ (R01975, EC 1.1.1.35). Catalysed by 3-hydroxyacyl-CoA dehydrogenase / enoyl-CoA hydratase / 3-hydroxybutyryl-CoA epimerase: CEW91_08340; 3-hydroxyacyl-CoA dehydrogenase / enoyl-CoA hydratase / 3-hydroxybutyryl-CoA epimerase / enoyl-CoA isomerase: CEW91_12225.
  Acetoacetyl-CoA => Acetyl-CoA. 2 Acetyl-CoA <=> CoA + Acetoacetyl-CoA (R00238, EC 2.3.1.9). Catalysed by acetyl-CoA C-acetyltransferase: CEW91_07705.
  5-Hydroxyindoleacetaldehyde => 5-Hydroxyindoleacetate. 5-Hydroxyindoleacetaldehyde + NAD+ + H2O <=> 5-Hydroxyindoleacetate + H+ + NADH (R04903, EC 1.2.1.3). Catalysed by aldehyde dehydrogenase (NAD+): CEW91_03065.

The pathway described above: Tryptophan metabolism - Idiomarina piscisalsi
KEGG pathway ipi00380
Class: Metabolism > Amino acid metabolism
